A KEGG organism pathway
Organism: Methylomarinum roseum (Prokaryotes > Bacteria > other Gammaproteobacteria > Methylomarinum)
The steps and any description are KEGG's general ones. This genome's genes are matched to them by orthology.

## Reaction sequence 1
(1) Pyruvate + Thiamin diphosphate => 2-(alpha-Hydroxyethyl)thiamine diphosphate. Pyruvate + Thiamin diphosphate <=> 2-(alpha-Hydroxyethyl)thiamine diphosphate + CO2 (R00014, EC 1.2.4.1). Catalysed by pyruvate dehydrogenase E1 component: aceE (Q9L42_009215).
(2) 2-(alpha-Hydroxyethyl)thiamine diphosphate + Enzyme N6-(lipoyl)lysine <=> [Dihydrolipoyllysine-residue acetyltransferase] S-acetyldihydrolipoyllysine + Thiamin diphosphate (R03270, EC 1.2.4.1). Catalysed by pyruvate dehydrogenase E1 component: aceE.
(3) [Dihydrolipoyllysine-residue acetyltransferase] S-acetyldihydrolipoyllysine => Acetyl-CoA + Enzyme N6-(dihydrolipoyl)lysine. Acetyl-CoA + Enzyme N6-(dihydrolipoyl)lysine <=> CoA + [Dihydrolipoyllysine-residue acetyltransferase] S-acetyldihydrolipoyllysine (R02569, EC 2.3.1.12). Catalysed by pyruvate dehydrogenase E2 component (dihydrolipoyllysine-residue acetyltransferase): Q9L42_009210.
- Alternative to steps 1-3: Pyruvate => Acetyl-CoA. Pyruvate + CoA + NAD+ <=> Acetyl-CoA + CO2 + NADH + H+ (R00209, EC 1.2.1.104). Catalysed by pyruvate dehydrogenase E1 component: aceE; dihydrolipoyl dehydrogenase: Q9L42_001000, lpdA (Q9L42_009205), lpdA (Q9L42_017435); pyruvate dehydrogenase E2 component (dihydrolipoyllysine-residue acetyltransferase): Q9L42_009210. Alternatively: 2 Reduced ferredoxin + Acetyl-CoA + CO2 + 2 H+ <=> 2 Oxidized ferredoxin + Pyruvate + CoA (R01196, EC 1.2.7.1). Catalysed by pyruvate ferredoxin oxidoreductase alpha subunit: Q9L42_016990; pyruvate ferredoxin oxidoreductase beta subunit: Q9L42_016985; pyruvate ferredoxin oxidoreductase gamma subunit: Q9L42_016995; pyruvate-ferredoxin/flavodoxin oxidoreductase: nifJ (Q9L42_001080), nifJ (Q9L42_008195). Alternatively: Pyruvate + CoA + Oxidized flavodoxin <=> Acetyl-CoA + CO2 + Reduced flavodoxin (R10866, EC 1.2.8.1). Catalysed by pyruvate-ferredoxin/flavodoxin oxidoreductase: nifJ.
(4) Enzyme N6-(dihydrolipoyl)lysine <=> Enzyme N6-(lipoyl)lysine. Enzyme N6-(dihydrolipoyl)lysine + NAD+ <=> Enzyme N6-(lipoyl)lysine + NADH + H+ (R07618, EC 1.8.1.4). Catalysed by dihydrolipoyl dehydrogenase: Q9L42_001000, lpdA.

## Reaction sequence 2
(1) Octanoyl-[acp] => [Lipoyl-carrier protein E2]-N6-octanoyl-L-lysine. Octanoyl-[acp] + Lipoyl-carrier protein E2 <=> [Lipoyl-carrier protein E2]-N6-octanoyl-L-lysine + Acyl-carrier protein (R12427, EC 2.3.1.181). Catalysed by lipoyl(octanoyl) transferase: lipB (Q9L42_001770).
(2) [Lipoyl-carrier protein E2]-N6-octanoyl-L-lysine => Enzyme N6-(dihydrolipoyl)lysine. [Lipoyl-carrier protein E2]-N6-octanoyl-L-lysine + [Fe-S] cluster scaffold protein carrying a [4Fe-4S]2+ cluster + 2 S-Adenosyl-L-methionine + 2 Reduced [2Fe-2S] ferredoxin + 8 H+ <=> Enzyme N6-(dihydrolipoyl)lysine + [Fe-S] cluster scaffold protein + 2 Hydrogen sulfide + 4 Fe2+ + 2 L-Methionine + 2 5'-Deoxyadenosine + 2 Oxidized [2Fe-2S] ferredoxin (R12423, EC 2.8.1.8). Catalysed by lipoyl synthase: lipA (Q9L42_001765).
(3) From the substrate of step 1: Octanoyl-[acp] => [Glycine cleavage system H]-N6-octanoyl-L-lysine. Octanoyl-[acp] + Glycine cleavage system H <=> [Glycine cleavage system H]-N6-octanoyl-L-lysine + Acyl-carrier protein (R12428, EC 2.3.1.181). Catalysed by lipoyl(octanoyl) transferase: lipB.
(4) [Glycine cleavage system H]-N6-octanoyl-L-lysine => Dihydrolipoylprotein. [Glycine cleavage system H]-N6-octanoyl-L-lysine + [Fe-S] cluster scaffold protein carrying a [4Fe-4S]2+ cluster + 2 S-Adenosyl-L-methionine + 2 Reduced [2Fe-2S] ferredoxin + 8 H+ <=> Dihydrolipoylprotein + [Fe-S] cluster scaffold protein + 2 Hydrogen sulfide + 4 Fe2+ + 2 L-Methionine + 2 5'-Deoxyadenosine + 2 Oxidized [2Fe-2S] ferredoxin (R12424, EC 2.8.1.8). Catalysed by lipoyl synthase: lipA.

## Reaction sequence 3
(1) Glycine + Lipoylprotein <=> [Protein]-S8-aminomethyldihydrolipoyllysine + CO2 (R03425, EC 1.4.4.2). Catalysed by glycine cleavage system P protein (glycine dehydrogenase): gcvP (Q9L42_014385).
(2) [Protein]-S8-aminomethyldihydrolipoyllysine + Tetrahydrofolate <=> Dihydrolipoylprotein + 5,10-Methylenetetrahydrofolate + Ammonia (R04125, EC 2.1.2.10). Catalysed by glycine cleavage system T protein (aminomethyltransferase): gcvT (Q9L42_014380).
(3) Dihydrolipoylprotein <=> Lipoylprotein. Dihydrolipoylprotein + NAD+ <=> Lipoylprotein + NADH + H+ (R03815, EC 1.8.1.4). Catalysed by dihydrolipoyl dehydrogenase: Q9L42_001000, lpdA.
(4) From the substrate of step 2: Glycine + Tetrahydrofolate => Ammonia + 5,10-Methylenetetrahydrofolate. Glycine + Tetrahydrofolate + NAD+ <=> 5,10-Methylenetetrahydrofolate + Ammonia + CO2 + NADH + H+ (R01221, EC 1.4.1.27). Catalysed by glycine cleavage system P protein (glycine dehydrogenase): gcvP; dihydrolipoyl dehydrogenase: Q9L42_001000, lpdA; glycine cleavage system T protein (aminomethyltransferase): gcvT; glycine cleavage system H protein: gcvH (Q9L42_001970).

## Further reactions
- 2-Oxoglutarate + Thiamin diphosphate => 3-Carboxy-1-hydroxypropyl-ThPP. 2-Oxoglutarate + Thiamin diphosphate <=> 3-Carboxy-1-hydroxypropyl-ThPP + CO2 (R00621, EC 1.2.4.2). Catalysed by 2-oxoglutarate dehydrogenase E1 component: Q9L42_017425.
- 3-Carboxy-1-hydroxypropyl-ThPP + Enzyme N6-(lipoyl)lysine <=> [Dihydrolipoyllysine-residue succinyltransferase] S-succinyldihydrolipoyllysine + Thiamin diphosphate (R03316, EC 1.2.4.2). Catalysed by 2-oxoglutarate dehydrogenase E1 component: Q9L42_017425.
- [Dihydrolipoyllysine-residue succinyltransferase] S-glutaryldihydrolipoyllysine => Enzyme N6-(dihydrolipoyl)lysine + Glutaryl-CoA. Glutaryl-CoA + Enzyme N6-(dihydrolipoyl)lysine <=> CoA + [Dihydrolipoyllysine-residue succinyltransferase] S-glutaryldihydrolipoyllysine (R02571, EC 2.3.1.61). Catalysed by 2-oxoglutarate dehydrogenase E2 component (dihydrolipoamide succinyltransferase): odhB (Q9L42_017430).
- [Dihydrolipoyllysine-residue succinyltransferase] S-succinyldihydrolipoyllysine => Succinyl-CoA + Enzyme N6-(dihydrolipoyl)lysine. Succinyl-CoA + Enzyme N6-(dihydrolipoyl)lysine <=> CoA + [Dihydrolipoyllysine-residue succinyltransferase] S-succinyldihydrolipoyllysine (R02570, EC 2.3.1.61). Catalysed by 2-oxoglutarate dehydrogenase E2 component (dihydrolipoamide succinyltransferase): odhB.

Name of this pathway: Lipoic acid metabolism - Methylomarinum roseum
KEGG pathway mech00785
Class: Metabolism > Metabolism of cofactors and vitamins

## Modules complete in this genome
- Glycine cleavage system (M00621)
- Pyruvate oxidation, pyruvate => acetyl-CoA (M00307)
- Lipoic acid biosynthesis, plants and bacteria, octanoyl-ACP => dihydrolipoyl-E2/H (M00881)
